Ribosome 30S subunit in Candidatus Promineifilum breve Cfx-K

Genome GCF_900066015.1 (Chloroflexota); 21 of 21 orthologous groups present.

- RpsA, Ribosomal protein S1 (COG0539): CFX0092_RS02815 (WP_095042071.1, 304 aa), CFX0092_RS03300 (WP_162292437.1, 323 aa), CFX0092_RS04650 (WP_095042406.1, 659 aa), CFX0092_RS14775 (WP_095044279.1, 340 aa)
- RpsB, Ribosomal protein S2 (COG0052): CFX0092_RS05525 (WP_317135651.1, 320 aa)
- RpsC, Ribosomal protein S3 (COG0092): CFX0092_RS16220 (WP_095044549.1, 221 aa)
- RpsD, Ribosomal protein S4 or related protein (COG0522): CFX0092_RS16315 (WP_095044568.1, 212 aa)
- RpsE, Ribosomal protein S5 (COG0098): CFX0092_RS16275 (WP_095044560.1, 177 aa)
- RpsF, Ribosomal protein S6 (COG0360): CFX0092_RS21985 (WP_157912869.1, 97 aa)
- RpsG, Ribosomal protein S7 (COG0049): CFX0092_RS16170 (WP_095044539.1, 156 aa)
- RpsH, Ribosomal protein S8 (COG0096): CFX0092_RS16260 (WP_095044557.1, 135 aa)
- RpsI, Ribosomal protein S9 (COG0103): CFX0092_RS16340 (WP_095044572.1, 135 aa)
- RpsJ, Ribosomal protein S10 (COG0051): CFX0092_RS16185 (WP_095044542.1, 102 aa)
- RpsK, Ribosomal protein S11 (COG0100): CFX0092_RS16310 (WP_095044567.1, 131 aa)
- RpsL, Ribosomal protein S12 (COG0048): CFX0092_RS16165 (WP_095044538.1, 142 aa)
- RpsM, Ribosomal protein S13 (COG0099): CFX0092_RS16305 (WP_095044566.1, 127 aa)
- RpsN, Ribosomal protein S14 (COG0199): CFX0092_RS16255 (WP_095044556.1, 60 aa)
- RpsO, Ribosomal protein S15P/S13E (COG0184): CFX0092_RS00750 (WP_095041701.1, 89 aa)
- RpsP, Ribosomal protein S16 (COG0228): CFX0092_RS23340 (WP_197699841.1, 180 aa)
- RpsQ, Ribosomal protein S17 (COG0186): CFX0092_RS16235 (WP_095044552.1, 83 aa)
- RpsR, Ribosomal protein S18 (COG0238): CFX0092_RS03235 (WP_095042149.1, 79 aa)
- RpsS, Ribosomal protein S19 (COG0185): CFX0092_RS16210 (WP_095044547.1, 93 aa)
- RpsT, Ribosomal protein S20 (COG0268): CFX0092_RS01585 (WP_095041854.1, 98 aa)
- RpsU, Ribosomal protein S21 (COG0828): CFX0092_RS01980 (WP_197699845.1, 70 aa)
